# Redox homeostasis > low-molecular-weight scavengers > ascorbate biosynthesis

Organism: Cyanidioschyzon merolae
Source: MapMan bin assignment (Mercator4 X4, Ensembl Plants 39)

Redox homeostasis > low-molecular-weight scavengers > ascorbate biosynthesis > phosphomannose isomerase (PMI) (1):
- CYME_CMQ359C (mannose-6-phosphate isomerase)

Redox homeostasis > low-molecular-weight scavengers > ascorbate biosynthesis > phosphomannomutase (PMM) (1):
- CYME_CMT314C (phosphomannomutase)

Redox homeostasis > low-molecular-weight scavengers > ascorbate biosynthesis > GDP-D-mannose pyrophosphorylase (VTC1) (1):
CYME_CML145C

Redox homeostasis > low-molecular-weight scavengers > ascorbate biosynthesis > GDP-D-mannose-epimerase (GME) (1):
CYME_CMS308C

Redox homeostasis > low-molecular-weight scavengers > ascorbate biosynthesis > L-galactose-1-phosphate phosphatase (VTC4) (1):
- CYME_CMQ201C (similar to myo-inositol monophosphatase)

Redox homeostasis > low-molecular-weight scavengers > ascorbate biosynthesis > L-galactose dehydrogenase (1):
CYME_CMK211C

Redox homeostasis > low-molecular-weight scavengers > ascorbate biosynthesis > L-galactono-1,4-lactone dehydrogenase (GLDH) (1):
CYME_CMD093C

Identifier: 10.3.1
Parent bin: Redox homeostasis > low-molecular-weight scavengers
Child terms with annotated genes: Redox homeostasis > low-molecular-weight scavengers > ascorbate biosynthesis > phosphomannose isomerase (PMI) (1); Redox homeostasis > low-molecular-weight scavengers > ascorbate biosynthesis > phosphomannomutase (PMM) (1); Redox homeostasis > low-molecular-weight scavengers > ascorbate biosynthesis > GDP-D-mannose pyrophosphorylase (VTC1) (1); Redox homeostasis > low-molecular-weight scavengers > ascorbate biosynthesis > GDP-D-mannose-epimerase (GME) (1); Redox homeostasis > low-molecular-weight scavengers > ascorbate biosynthesis > L-galactose-1-phosphate phosphatase (VTC4) (1); Redox homeostasis > low-molecular-weight scavengers > ascorbate biosynthesis > L-galactose dehydrogenase (1); Redox homeostasis > low-molecular-weight scavengers > ascorbate biosynthesis > L-galactono-1,4-lactone dehydrogenase (GLDH) (1)
